A KEGG organism pathway
Organism: Polynucleobacter yangtzensis (Prokaryotes > Bacteria > Betaproteobacteria > Polynucleobacter)
The steps and any description are KEGG's general ones. This genome's genes are matched to them by orthology.

Reactions
* L-Tyrosine <=> 3-(4-Hydroxyphenyl)pyruvate. L-Tyrosine + 2-Oxoglutarate <=> 3-(4-Hydroxyphenyl)pyruvate + L-Glutamate (R00734, EC 2.6.1.57, 2.6.1.9). Catalysed by histidinol-phosphate aminotransferase: hisC1 (PKF023_01040), hisC2 (PKF023_14400); aromatic-amino-acid transaminase: tyrB-2 (PKF023_05010).
* Prephenate => 3-(4-Hydroxyphenyl)pyruvate. Prephenate + NAD+ <=> 3-(4-Hydroxyphenyl)pyruvate + CO2 + NADH + H+ (R01728, EC 1.3.1.12). Catalysed by prephenate dehydrogenase: PKF023_14390.

The pathway described above: Novobiocin biosynthesis - Polynucleobacter yangtzensis
KEGG pathway pyt00401
Class: Metabolism > Biosynthesis of other secondary metabolites
